Peptidoglycan biosynthesis in Deminuibacter soli

Class: Cell wall biogenesis. Proteins placed by automatic annotation (unreviewed entries).

Member: D-alanine--D-alanine ligase (EC 6.3.2.4). Genes: ddl (DXN05_08910, A0A3E1NLR6)
  2 D-alanine + ATP = D-alanyl-D-alanine + ADP + phosphate + H(+) [RHEA:11224]
Member: UDP-N-acetylmuramate dehydrogenase (EC 1.3.1.98). Genes: murB (DXN05_13635, A0A3E1NIY1)
  UDP-N-acetyl-alpha-D-muramate + NADP(+) = UDP-N-acetyl-3-O-(1-carboxyvinyl)-alpha-D-glucosamine + NADPH + H(+) [RHEA:12248]
Member: glutamate racemase (EC 5.1.1.3). Genes: murI (DXN05_05890, A0A3E1NRD1)
  L-glutamate = D-glutamate [RHEA:12813]
Member: UDP-N-acetylmuramoyl-L-alanine--D-glutamate ligase (EC 6.3.2.9). Genes: murD (DXN05_21660, A0A3E1NE14)
  UDP-N-acetyl-alpha-D-muramoyl-L-alanine + D-glutamate + ATP = UDP-N-acetyl-alpha-D-muramoyl-L-alanyl-D-glutamate + ADP + phosphate + H(+) [RHEA:16429]
Member: UDP-N-acetylglucosamine 1-carboxyvinyltransferase (EC 2.5.1.7). Genes: murA (DXN05_05790, A0A3E1NRU2)
  phosphoenolpyruvate + UDP-N-acetyl-alpha-D-glucosamine = UDP-N-acetyl-3-O-(1-carboxyvinyl)-alpha-D-glucosamine + phosphate [RHEA:18681]
Member: UDP-N-acetylmuramate--L-alanine ligase (EC 6.3.2.8). Genes: murC (DXN05_21645, A0A3E1NED2)
  UDP-N-acetyl-alpha-D-muramate + L-alanine + ATP = UDP-N-acetyl-alpha-D-muramoyl-L-alanine + ADP + phosphate + H(+) [RHEA:23372]
Member: UDP-N-acetylmuramoyl-L-alanyl-D-glutamate--2,6-diaminopimelate ligase (EC 6.3.2.13). Genes: murE (DXN05_21670, A0A3E1NEB2)
  UDP-N-acetyl-alpha-D-muramoyl-L-alanyl-D-glutamate + meso-2,6-diaminopimelate + ATP = UDP-N-acetyl-alpha-D-muramoyl-L-alanyl-gamma-D-glutamyl-meso-2,6-diaminopimelate + ADP + phosphate + H(+) [RHEA:23676]
Member: peptidoglycan glycosyltransferase (EC 2.4.99.28). Genes: mtgA (DXN05_04695, A0A3E1NQT8)
  [GlcNAc-(1->4)-Mur2Ac(oyl-L-Ala-gamma-D-Glu-L-Lys-D-Ala-D-Ala)](n)-di-trans,octa-cis-undecaprenyl diphosphate + beta-D-GlcNAc-(1->4)-Mur2Ac(oyl-L-Ala-gamma-D-Glu-L-Lys-D-Ala-D-Ala)-di-trans,octa-cis-undecaprenyl diphosphate = [GlcNAc-(1->4)-Mur2Ac(oyl-L-Ala-gamma-D-Glu-L-Lys-D-Ala-D-Ala)](n+1)-di-trans,octa-cis-undecaprenyl diphosphate + di-trans,octa-cis-undecaprenyl diphosphate + H(+) [RHEA:23708]
Member: UDP-N-acetylmuramoyl-tripeptide--D-alanyl-D-alanine ligase (EC 6.3.2.10). Genes: murF (DXN05_01370, A0A3E1NP17)
  D-alanyl-D-alanine + UDP-N-acetyl-alpha-D-muramoyl-L-alanyl-gamma-D-glutamyl-meso-2,6-diaminopimelate + ATP = UDP-N-acetyl-alpha-D-muramoyl-L-alanyl-gamma-D-glutamyl-meso-2,6-diaminopimeloyl-D-alanyl-D-alanine + ADP + phosphate + H(+) [RHEA:28374]
Member: phospho-N-acetylmuramoyl-pentapeptide-transferase (EC 2.7.8.13). Genes: mraY (DXN05_21665, A0A3E1NE20)
  UDP-N-acetyl-alpha-D-muramoyl-L-alanyl-gamma-D-glutamyl-meso-2,6-diaminopimeloyl-D-alanyl-D-alanine + di-trans,octa-cis-undecaprenyl phosphate = di-trans,octa-cis-undecaprenyl diphospho-N-acetyl-alpha-D-muramoyl-L-alanyl-D-glutamyl-meso-2,6-diaminopimeloyl-D-alanyl-D-alanine + UMP [RHEA:28386]
Member: undecaprenyldiphospho-muramoylpentapeptide beta-N-acetylglucosaminyltransferase (EC 2.4.1.227). Genes: murG (DXN05_21650, A0A3E1NE08)
  di-trans,octa-cis-undecaprenyl diphospho-N-acetyl-alpha-D-muramoyl-L-alanyl-D-glutamyl-meso-2,6-diaminopimeloyl-D-alanyl-D-alanine + UDP-N-acetyl-alpha-D-glucosamine = di-trans,octa-cis-undecaprenyl diphospho-[N-acetyl-alpha-D-glucosaminyl-(1->4)]-N-acetyl-alpha-D-muramoyl-L-alanyl-D-glutamyl-meso-2,6-diaminopimeloyl-D-alanyl-D-alanine + UDP + H(+) [RHEA:31227]
Other members. Genes: DXN05_19275 (A0A3E1NFW8), DXN05_14535 (A0A3E1NHI7), DXN05_09180 (A0A3E1NMM9), DXN05_03105 (A0A3E1NPW7), DXN05_02565 (A0A3E1NRS4)
